beta-Alanine metabolism in Microbacterium tenebrionis
Subsystem of 2736605.3 (emmamglass/ProbioticsAndWomensHealth), a genome-scale metabolic model of Microbacterium tenebrionis. It holds 6 reactions and 11 genes.
The model file names no subsystems; reactions are grouped by the subsystem or pathway that their identifiers have in BiGG, VMH, KEGG or MetaCyc, so a group may be only a fragment of its pathway.
Identifiers like moy:CVS54_03374 are KEGG genes, often of other species, which seem to stand in for this genome's matching genes.

1. 3-Hydroxypropionyl-CoA hydro-lyase, EC 4.2.1.116, 4.2.1.17
   3-Hydroxypropanoyl-CoA <-> H2O + Acrylyl-CoA  (cytosol)
   Genes: moy:CVS54_03374 or mim:AKG07_10590 or bex:A11Q_1084 or dex:HWD60_13890

2. Propanoyl-Coa:(Acceptor) 2,3-Oxidoreductase, EC 1.3.99.3
   Acrylyl-CoA + FADH2 -> FAD + Propionyl-CoA  (cytosol)
   Genes: psee:FRP1_20730 or mim:AKG07_15155 or pla:Plav_0775

3. 3-aminopropanal:NAD+ oxidoreductase, EC 1.2.1.-, 1.2.1.19, 1.2.1.3
   H2O + NAD + 3-Aminopropanal <-> beta-Alanine + NADH + 2 H+  (cytosol)
   Genes: rfa:A3L23_01358 or artp:E5206_02555

4. 3-Aminopropanoate:2-oxoglutarate aminotransferase, EC 2.6.1.19, 2.6.1.55
   2-Oxoglutarate + beta-Alanine <-> L-Glutamate + 3-Oxopropanoate  (cytosol)
   Genes: mip:AXH82_02660

5. 3-Oxopropanoate:NAD+ oxidoreductase (decarboxylating,, EC 1.2.1.18, 1.2.1.27
   NAD + CoA + 3-Oxopropanoate <-> NADH + CO2 + Acetyl-CoA  (cytosol)
   Genes: moy:CVS54_03308

6. 3-Oxopropanoate:NADP+ oxidoreductase (decarboxylating,, EC 1.2.1.18
   NADP + CoA + 3-Oxopropanoate <-> NADPH + CO2 + Acetyl-CoA  (cytosol)
   Genes: moy:CVS54_03308

Genes: psee:FRP1_20730, mim:AKG07_15155, pla:Plav_0775, moy:CVS54_03374, mim:AKG07_10590, bex:A11Q_1084, dex:HWD60_13890, rfa:A3L23_01358, artp:E5206_02555, moy:CVS54_03308, mip:AXH82_02660